Betaine biosynthesis via choline pathway in Mohoua ochrocephala

Class: Amine and polyamine biosynthesis. Proteins placed by automatic annotation (unreviewed entries).

Sub-pathway: betaine aldehyde from choline (cytochrome c reductase route)
Step 1 of 1: choline dehydrogenase (EC 1.1.99.1). Genes: Chdh (MOHOCH_R12504, A0A7K7XR32)
  choline + A = betaine aldehyde + AH2 [RHEA:17433]
